Biotin biosynthesis in Adhaeretor mobilis

Class: Cofactor biosynthesis. Proteins placed by automatic annotation (unreviewed entries).

Sub-pathway: 7,8-diaminononanoate from 8-amino-7-oxononanoate (SAM route)
Step 1 of 1: adenosylmethionine--8-amino-7-oxononanoate transaminase (EC 2.6.1.62). Genes: bioK (HG15A2_30000, A0A517MXS9)
  (8S)-8-amino-7-oxononanoate + S-adenosyl-L-methionine = S-adenosyl-4-methylsulfanyl-2-oxobutanoate + (7R,8S)-7,8-diammoniononanoate [RHEA:16861]

Sub-pathway: biotin from 7,8-diaminononanoate
Step 1 of 2: dethiobiotin synthase (EC 6.3.3.3). Genes: bioD1 (HG15A2_44640, A0A517N1V7)
  (7R,8S)-7,8-diammoniononanoate + CO2 + ATP = (4R,5S)-dethiobiotin + ADP + phosphate + 3 H(+) [RHEA:15805]
  (7R,8S)-8-amino-7-(carboxyamino)nonanoate + ATP = (4R,5S)-dethiobiotin + ADP + phosphate + H(+) [RHEA:63684]
Step 2 of 2: biotin synthase (EC 2.8.1.6). Genes: bioB (HG15A2_31140, A0A517MY34)
  (4R,5S)-dethiobiotin + (sulfur carrier)-SH + 2 reduced [2Fe-2S]-[ferredoxin] + 2 S-adenosyl-L-methionine = (sulfur carrier)-H + biotin + 2 5'-deoxyadenosine + 2 L-methionine + 2 oxidized [2Fe-2S]-[ferredoxin] [RHEA:22060]
